Riboflavin metabolism - Anoplophora glabripennis (Asian longhorned beetle)
KEGG pathway agb00740
Organism: Anoplophora glabripennis (Asian longhorned beetle) (Eukaryotes > Animals > Insects > Coleoptera)
Projected from a reference pathway through KEGG orthologs, so not all of it need apply to this organism.
Class: Metabolism > Metabolism of cofactors and vitamins

[Reactions]
  Riboflavin => FMN. ATP + Riboflavin <=> ADP + FMN (R00549, EC 2.7.1.26). Catalysed by riboflavin kinase: 108914351.
  FMN => FAD. ATP + FMN <=> Diphosphate + FAD (R00161, EC 2.7.7.2). Catalysed by FAD synthetase: 108907795, 108916071.
  FMN => Riboflavin. FMN + H2O <=> Riboflavin + Orthophosphate (R00548, EC 3.1.3.2). Catalysed by low molecular weight phosphotyrosine protein phosphatase: 108904390; lysosomal acid phosphatase: 108903512, 108903971, 108904061, 108906985, 108906986, 108906987, 108906995, 108908006, 108908034, 108911289, 108913732, 108916104.
  Riboflavin => Reduced riboflavin. Reduced riboflavin + NADP+ <=> Riboflavin + NADPH + H+ (R05707, EC 1.5.1.30). Catalysed by biliverdin reductase / flavin reductase: 108917320.
  FAD => FADH2. FAD + NADPH + H+ <=> FADH2 + NADP+ (R09520, EC 1.5.1.30). Catalysed by biliverdin reductase / flavin reductase: 108917320.
